1-deoxy-D-xylulose 5-phosphate biosynthesis in Sphingomonas prati

Class: Metabolic intermediate biosynthesis. Proteins placed by automatic annotation (unreviewed entries).

Sub-pathway: 1-deoxy-D-xylulose 5-phosphate from D-glyceraldehyde 3-phosphate and pyruvate
Step 1 of 1: 1-deoxy-D-xylulose-5-phosphate synthase (EC 2.2.1.7). Genes: dxs (FHS99_000597, A0A7W9BQK7)
  D-glyceraldehyde 3-phosphate + pyruvate + H(+) = 1-deoxy-D-xylulose 5-phosphate + CO2 [RHEA:12605]
